Regulon: Vradi0179s00040 targets
Species: Vigna radiata
Database: PlantRegMap
Method: promoter scan with the factor's binding motif, no further support

Genes with the motif in their promoter (254):
Vradi05g11320, Vradi10g04990, Vradi05g21190, Vradi07g21990, Vradi01g00410, Vradi07g17700, Vradi01g12020, Vradi07g20960, Vradi04g09270, Vradi08g08420, Vradi07g18920, Vradi08g10420, Vradi0383s00030, Vradi06g13190, Vradi06g03160, Vradi02g12360, Vradi05g07540, Vradi03g05350, Vradi0023s00050, Vradi1140s00010, Vradi10g04580, Vradi05g21740, Vradi07g01850, Vradi05g02900, Vradi0149s00120,
Vradi08g20620, Vradi08g18050, Vradi01g13610, Vradi0214s00070, Vradi05g21060, Vradi06g05060, Vradi04g05290, Vradi11g04720, Vradi10g09640, Vradi0154s00380, Vradi11g08230, Vradi05g06420, Vradi01g00370, Vradi01g14380, Vradi09g08970, Vradi05g07810, Vradi0261s00110, Vradi06g07780, Vradi04g02410, Vradi04g02400, Vradi0048s00680, Vradi0023s00080, Vradi10g01950, Vradi11g12520, Vradi08g05510,
Vradi02g11740, Vradi09g06160, Vradi07g13510, Vradi0161s00410, Vradi02g05300, Vradi06g03700, Vradi10g03680, Vradi10g12130, Vradi07g02560, Vradi05g12270, Vradi09g03250, Vradi06g10050, Vradi0305s00040, Vradi01g01910, Vradi10g07400, Vradi07g04720, Vradi11g09300, Vradi02g00880, Vradi0161s00340, Vradi07g26170, Vradi0215s00250, Vradi0167s00070, Vradi05g21150, Vradi0246s00340, Vradi05g05710,
Vradi03g09700, Vradi08g13680, Vradi02g04350, Vradi02g10650, Vradi0086s00360, Vradi08g21030, Vradi07g12370, Vradi07g30660, Vradi10g11330, Vradi0149s00100, Vradi0215s00420, Vradi07g02190, Vradi09g06090, Vradi07g19570, Vradi01g09630, Vradi0051s00570, Vradi10g10980, Vradi08g17470, Vradi11g10390, Vradi07g02230, Vradi0086s00570, Vradi05g08310, Vradi04g05010, Vradi05g21550, Vradi0380s00120,
Vradi07g28590, Vradi05g05080, Vradi01g04300, Vradi10g12720, Vradi10g13070, Vradi07g18100, Vradi09g00810, Vradi05g21360, Vradi05g14590, Vradi07g07810, Vradi0176s00010, Vradi11g07950, Vradi07g17300, Vradi11g10910, Vradi05g22500, Vradi06g12540, Vradi09g05250, Vradi01g13560, Vradi0300s00070, Vradi07g16850, Vradi05g01250, Vradi05g11640, Vradi06g15870, Vradi0086s00190, Vradi11g04380,
Vradi04g01590, Vradi09g01150, Vradi07g12610, Vradi03g00330, Vradi07g10740, Vradi0443s00090, Vradi0083s00940, Vradi0083s00840, Vradi11g10150, Vradi08g00770, Vradi07g18750, Vradi11g07570, Vradi10g09670, Vradi0403s00060, Vradi06g07410, Vradi05g16090, Vradi08g20520, Vradi01g04060, Vradi07g15920, Vradi11g07270, Vradi11g01900, Vradi07g09460, Vradi10g03960, Vradi07g12380, Vradi04g10400,
Vradi08g18640, Vradi08g04140, Vradi05g14950, Vradi06g10950, Vradi01g10530, Vradi05g07940, Vradi06g10670, Vradi08g04360, Vradi05g06100, Vradi02g06550, Vradi0179s00470, Vradi02g08540, Vradi06g13090, Vradi01g13950, Vradi07g25790, Vradi10g07380, Vradi05g02500, Vradi0373s00010, Vradi09g04650, Vradi0190s00270, Vradi02g02150, Vradi0007s01860, Vradi0968s00010, Vradi05g13830, Vradi06g00650,
Vradi10g06610, Vradi0169s00110, Vradi07g25220, Vradi0228s00130, Vradi01g03540, Vradi07g26560, Vradi01g14080, Vradi02g06600, Vradi0007s01890, Vradi05g19620, Vradi09g04710, Vradi08g22260, Vradi01g05410, Vradi07g10780, Vradi0374s00100, Vradi06g11850, Vradi05g10640, Vradi07g15530, Vradi09g07770, Vradi01g13010, Vradi06g06820, Vradi02g01850, Vradi07g28010, Vradi09g05400, Vradi0161s00380,
Vradi06g07850, Vradi03g04160, Vradi0100s00620, Vradi02g05770, Vradi03g04420, Vradi05g09540, Vradi01g10210, Vradi09g00330, Vradi05g13820, Vradi06g00590, Vradi08g14040, Vradi11g02090, Vradi10g08490, Vradi02g07210, Vradi07g09090, Vradi07g04940, Vradi09g05310, Vradi0212s00050, Vradi10g12070, Vradi0365s00030, Vradi11g12350, Vradi05g08830, Vradi07g23120, Vradi0083s00970, Vradi08g09890,
Vradi09g04100, Vradi04g05540, Vradi09g02310, Vradi09g03620, Vradi0253s00150, Vradi03g04270, Vradi0083s01220, Vradi11g08210, Vradi05g13000, Vradi06g15910, Vradi0007s01760, Vradi04g08250, Vradi04g06740, Vradi06g09600, Vradi03g00740, Vradi10g08670, Vradi05g13700, Vradi07g21720, Vradi11g09990, Vradi02g07030, Vradi06g13170, Vradi05g13660, Vradi02g11300, Vradi0264s00180, Vradi0174s00010,
Vradi07g08240, Vradi01g12430, Vradi06g15690, Vradi03g01410
